Corynebacterium-Pseudopelargi (paromita98/RECONSTRUCTION-OF-GENOME-SCALE-METABOLIC-MODEL): selenate reduction
Organism: Corynebacterium pseudopelargi
3 reactions and 2 genes.

1. ATP:sulfate adenylyltransferase, EC 2.7.7.4
   ATP + Sulfate ⇌ PPi + APS  (cytosol)
   Genes: NZ_CP033898_1_238056_238928 and NZ_CP033898_1_238937_240109

2. AMP,sulfite:glutathione-disulfide oxidoreductase (adenosine-5'-phosphosulfate-forming), EC 1.8.4.9
   2 GSH + APS → H+ + AMP + Sulfite + Oxidized glutathione  (cytosol)

3. ATP:selenate adenylyltransferase, EC 2.7.7.4
   ATP + Selenate → PPi + H+ + Adenylylselenate  (cytosol)
   Genes: NZ_CP033898_1_238056_238928 and NZ_CP033898_1_238937_240109